Lysine degradation II

Organism: Brassica napus
Source: Plant Reactome R-BNA-1119365

Inferred computationally, by protein orthology, from the curated rice pathway; names of forms and residue numbers follow that pathway's proteins.

Parent pathway: Amino acid catabolism

Steps, following the curated links (steps without a link are placed after those that make their inputs):

Step 1: NADPH + L-Lys + alpha-ketoglutarate-----> SACN + H2O + NADP+
2OG [mitochondrial matrix] + L-Lys [mitochondrial matrix] + NADPH [mitochondrial matrix] => H2O + NADP+ [mitochondrial matrix] + SACN [mitochondrial matrix]
Catalyst: Homologues of LKR/SDH [mitochondrion], saccharopine dehydrogenase (NADP+, L-lysine-forming) activity (EC 1.5.1.8)
Where:
  2OG = 2-oxoglutarate(2-)
  L-Lys = L-lysinium(1+)
  SACN = L-saccharopinate(1-)
  Homologues of LKR/SDH = any of GSBRNA2T00099882001, GSBRNA2T00130696001, GSBRNA2T00121212001, GSBRNA2T00077839001, GSBRNA2T00099883001

Step 2: Saccharopine ---> 2-aminoadipate-6-semialdehyde
H2O + SACN [plastid] + NAD+ [plastid stroma] => 2-aminoadipate-6-semialdehyde [plastid] + L-Glu [plastid stroma] + NADH [plastid stroma]
Catalyst: Homologues of SDH [plastid], saccharopine dehydrogenase (NAD+, L-glutamate-forming) activity (EC 1.5.1.9)
Where:
  2-aminoadipate-6-semialdehyde = allysine
  L-Glu = L-glutamate(1-)
  Homologues of SDH = any of GSBRNA2T00063375001, GSBRNA2T00021138001

Step 3: 2-aminoadipate-6-semialdehyde + NAD + H2O ---> alpha-aminoadipate + NADH
H2O + 2-aminoadipate-6-semialdehyde [mitochondrial matrix] + NAD+ [mitochondrial matrix] => alpha-aminoadipate [mitochondrial matrix] + NADH [mitochondrial matrix]
Catalyst: Homologues of aminoadipate semialdehyde dehydrogenase [mitochondrial matrix], L-aminoadipate-semialdehyde dehydrogenase [NAD(P)+] activity (EC 1.2.1.31)
Where:
  alpha-aminoadipate = 2-aminoadipic acid
  Homologues of aminoadipate semialdehyde dehydrogenase = any of GSBRNA2T00033883001, GSBRNA2T00003332001, GSBRNA2T00114120001

Step 4: 2-ketoadipate + lipoamide ---> S-glutaryldihydroliopamide + CO2
2-OA + LIPAM => S-glutaryldihydrolipoamide + CO2
Compartment: mitochondrial matrix
Catalyst: Homologues of 2-oxoglutarate dehydrogenase E1 component, oxoglutarate dehydrogenase (succinyl-transferring) activity (EC 1.2.4.2)
Where:
  2-OA = 2-oxoadipate(2-)
  LIPAM = lipoamide
  S-glutaryldihydrolipoamide = S(8)-glutaryldihydrolipoamide
  Homologues of 2-oxoglutarate dehydrogenase E1 component = any of GSBRNA2T00082364001, GSBRNA2T00036221001, GSBRNA2T00041842001, GSBRNA2T00070910001, GSBRNA2T00000684001, GSBRNA2T00011249001
Leads to: step 5

Step 5: S-glutaryldihydrolipoamide + succinyl-CoA ----> Glutaryl-CoA + S-succinyldihydrolipoamide
S-glutaryldihydrolipoamide + SUCC-CoA => S-succinyldihydrolipoamide + GL-CoA
Compartment: mitochondrial matrix
Catalyst: Homologues of 2-oxoglutarate dehydrogenase E2 component, dihydrolipoyllysine-residue succinyltransferase activity (EC 2.3.1.61)
Where:
  SUCC-CoA = succinyl-CoA(5-)
  S-succinyldihydrolipoamide = S(8)-succinyldihydrolipoamide
  GL-CoA = glutaryl-CoA(5-)
  Homologues of 2-oxoglutarate dehydrogenase E2 component = any of GSBRNA2T00013025001, LOC106345997, LOC106411033, LOC106347319, GSBRNA2T00047347001, LOC111201421, GSBRNA2T00015175001, LOC106421000

Participating genes (24): GSBRNA2T00000684001, GSBRNA2T00003332001, GSBRNA2T00011249001, GSBRNA2T00013025001, GSBRNA2T00015175001, GSBRNA2T00021138001, GSBRNA2T00033883001, GSBRNA2T00036221001, GSBRNA2T00041842001, GSBRNA2T00047347001, GSBRNA2T00063375001, GSBRNA2T00070910001, GSBRNA2T00077839001, GSBRNA2T00082364001, GSBRNA2T00099882001, GSBRNA2T00099883001, GSBRNA2T00114120001, GSBRNA2T00121212001, GSBRNA2T00130696001, LOC106345997, LOC106347319, LOC106411033, LOC106421000, LOC111201421